Propanoate metabolism in Lactobacillus helsingborgensis
Subsystem of Lactobacillus helsingborgensis strain Bma5 (Tjmoutinho/Lactobacillus), a genome-scale metabolic model of Lactobacillus helsingborgensis. It holds 6 reactions and 6 genes.
The model file names no subsystems; reactions are grouped by the subsystem or pathway that their identifiers have in BiGG, VMH, KEGG or MetaCyc, so a group may be only a fragment of its pathway.

1. (S)-2-Methyl-3-oxopropanoyl-CoA:pyruvate carboxyltransferase (rxn00678_c), EC 2.1.3.1
   Pyruvate + D-methylmalonyl-CoA ⇌ Oxaloacetate + Propionyl-CoA  (cytosol)
   Genes: 1218494_._3_._peg_._1229

2. Malonyl-CoA:pyruvate carboxytransferase (rxn00258_c), EC 2.1.3.1
   Pyruvate + Malonyl-CoA ⇌ Acetyl-CoA + Oxaloacetate  (cytosol)
   Genes: 1218494_._3_._peg_._1229

3. propanoyl-CoA:phosphate propanoyltransferase (rxn00670_c), EC 2.3.1.-, 2.3.1.222, 2.3.1.8
   Phosphate + Propionyl-CoA ⇌ CoA + Propionyl phosphate  (cytosol)
   Genes: 1218494_._3_._peg_._769

4. ATP:propanoate phosphotransferase (rxn00985_c), EC 2.7.2.1, 2.7.2.15
   ATP + Propionate ⇌ ADP + Propionyl phosphate  (cytosol)
   Genes: 1218494_._3_._peg_._807

5. 3-oxopropanoate:NADP+ oxidoreductase (CoA-malonylating) (rxn00532_c), EC 1.2.1.-, 1.2.1.18, 1.2.1.75
   NADP + CoA + 3-Oxopropanoate ⇌ NADPH + H+ + Malonyl-CoA  (cytosol)
   Genes: 1218494_._3_._peg_._1805

6. 2-Hydroxybutyrate:NAD+ oxidoreductase (rxn00741_c), EC 1.1.1.27
   NAD + 2-Hydroxybutyrate ⇌ NADH + H+ + 2-Oxobutyrate  (cytosol)
   Genes: 1218494_._3_._peg_._1074 or 1218494_._3_._peg_._1480

Genes: 1218494_._3_._peg_._1229, 1218494_._3_._peg_._1805, 1218494_._3_._peg_._769, 1218494_._3_._peg_._807, 1218494_._3_._peg_._1074, 1218494_._3_._peg_._1480